Selenocysteinyl-tRNA(Sec) biosynthesis in Limosilactobacillus secaliphilus

Class: Aminoacyl-tRNA biosynthesis. Proteins placed by automatic annotation (unreviewed entries).

Sub-pathway: L-seryl-tRNA(Sec) from L-serine and tRNA(Sec)
Step 1 of 1: serine--tRNA ligase (EC 6.1.1.11). Genes: serS (IV45_GL001070, A0A0R2I9N5)
  tRNA(Sec) + L-serine + ATP = L-seryl-tRNA(Sec) + AMP + diphosphate + H(+) [RHEA:42580]
  tRNA(Ser) + L-serine + ATP = L-seryl-tRNA(Ser) + AMP + diphosphate + H(+) [RHEA:12292]
